Coenzyme metabolism > pyridoxalphosphate biosynthesis > salvage biosynthetic pathway
Selaginella moellendorffii, MapMan bin assignment (PLAZA 5.0)

Identifier: 7.7.2
Parent bin: Coenzyme metabolism > pyridoxalphosphate biosynthesis
Child terms with annotated genes: Coenzyme metabolism > pyridoxalphosphate biosynthesis > salvage biosynthetic pathway > pyridoxal kinase (SNO1/SOS4) (1)

Coenzyme metabolism > pyridoxalphosphate biosynthesis > salvage biosynthetic pathway > pyridoxal kinase (SNO1/SOS4) (1):
- SMO117G0213
